EMBL GEMs Methylocystis parvus OBBP: Nucleotide Salvage Pathway
Organism: Methylocystis parvus OBBP
67 reactions and 41 genes.
The model file names no subsystems; reactions are grouped by the subsystem or pathway that their identifiers have in BiGG, VMH, KEGG or MetaCyc, so a group may be only a fragment of its pathway.

reaction | equation | compartment | EC | gene rule | PMID
Adenylate kinase | AMP + ATP ⇌ 2 ADP | cytosol | 2.7.4.3 | WP_016917734.1 | -
Adentylate kinase (GTP) | AMP + GTP ⇌ ADP + GDP | cytosol | 2.7.4.4 | WP_016917734.1 | -
Adenylate cyclase | ATP → CAMP + Diphosphate | cytosol | 4.6.1.1 | WP_016920001.1 or WP_016921049.1 or WP_081495683.1 | -
3',5'-cyclic-nucleotide phosphodiesterase | CAMP + H2O → AMP + H+ | cytosol | 3.1.4.53 | WP_016920318.1 or WP_016921550.1 | -
Adenosine kinase | Adenosine + ATP → ADP + AMP + H+ | cytosol | 2.7.1.74 | WP_016917734.1 | -
ATP amine hydrolysis (spontaneous) | ATP + H+ + H2O → ITP + Ammonium | cytosol | 3.5.4.18 | none (spontaneous) | -
Adentylate kinase (ITP) | AMP + ITP ⇌ ADP + IDP | cytosol | - | WP_016917734.1 | -
Nucleoside triphosphate pyrophosphorylase (itp) | H2O + ITP → H+ + IMP + Diphosphate | cytosol | 3.6.1.8 | WP_016918330.1 | -
5'-nucleotidase (IMP) | H2O + IMP → Inosine + Phosphate | cytosol | 3.1.3.5 | - | -
Purine-nucleoside phosphorylase (Inosine) | Inosine + Phosphate ⇌ Hypoxanthine + Alpha-D-Ribose 1-phosphate | cytosol | 2.4.2.15 | WP_016919266.1 | -
Hypoxanthine dehydrogenase | H2O + Hypoxanthine + Nicotinamide adenine dinucleotide → H+ + Nicotinamide adenine dinucleotide - reduced + Xanthine | cytosol | 1.17.1.4 | WP_016920203.1 or WP_016920204.1 | -
Purine-nucleoside phosphorylase (Xanthosine) | Phosphate + Xanthosine ⇌ Alpha-D-Ribose 1-phosphate + Xanthine | cytosol | 2.4.2.1 | WP_016919266.1 | -
Purine-nucleoside phosphorylase (Adenosine) | Adenosine + Phosphate ⇌ Adenine + Alpha-D-Ribose 1-phosphate | cytosol | 2.4.2.1 | WP_016919266.1 | -
Adenine phosphoribosyltransferase | Adenine + 5-Phospho-alpha-D-ribose 1-diphosphate → AMP + Diphosphate | cytosol | 2.4.2.8 | WP_026016508.1 | -
Purine-nucleoside phosphorylase (Deoxyadenosine) | Deoxyadenosine + Phosphate ⇌ 2-Deoxy-D-ribose 1-phosphate + Adenine | cytosol | 2.4.2.1 | WP_016919266.1 | -
Purine-nucleoside phosphorylase (Deoxyguanosine) | Deoxyguanosine + Phosphate ⇌ 2-Deoxy-D-ribose 1-phosphate + Guanine | cytosol | 2.4.2.4 | WP_016919266.1 | -
Purine-nucleoside phosphorylase (Deoxyinosine) | Deoxyinosine + Phosphate ⇌ 2-Deoxy-D-ribose 1-phosphate + Hypoxanthine | cytosol | 2.4.2.4 | WP_016919266.1 | -
Hypoxanthine phosphoribosyltransferase (Hypoxanthine) | Hypoxanthine + 5-Phospho-alpha-D-ribose 1-diphosphate → IMP + Diphosphate | cytosol | 2.4.2.8 | WP_016919429.1 | -
Guanine deaminase | Guanine + H+ + H2O → Ammonium + Xanthine | cytosol | 3.5.4.3 | WP_016918574.1 | -
Xanthine dehydrogenase | H2O + Nicotinamide adenine dinucleotide + Xanthine → H+ + Nicotinamide adenine dinucleotide - reduced + Urate | cytosol | 1.17.1.4 | WP_016920203.1 or WP_016920204.1 | -
Xanthine phosphoribosyltransferase | 5-Phospho-alpha-D-ribose 1-diphosphate + Xanthine → Diphosphate + Xanthosine 5'-phosphate | cytosol | 2.4.2.8 | WP_016919429.1 | -
Guanine phosphoribosyltransferase | Guanine + 5-Phospho-alpha-D-ribose 1-diphosphate → GMP + Diphosphate | cytosol | 2.4.2.8 | WP_016919429.1 | -
Guanylate kinase (GMP:ATP) | ATP + GMP ⇌ ADP + GDP | cytosol | 2.7.4.8 | WP_016918582.1 | -
Purine-nucleoside phosphorylase (Guanosine) | Guanosine + Phosphate ⇌ Guanine + Alpha-D-Ribose 1-phosphate | cytosol | 2.4.2.15 | WP_016919266.1 | -
Cytosine deaminase | Cytosine + H+ + H2O → Ammonium + Uracil | cytosol | 3.5.4.1 | WP_016920118.1 | -
Cytidylate kinase (CMP) | ATP + CMP ⇌ ADP + CDP | cytosol | 2.7.4.25 | WP_016920887.1 or WP_016921783.1 | -
Nucleoside-diphosphate kinase (ATP:CDP) | ATP + CDP ⇌ ADP + CTP | cytosol | 2.7.4.6 | WP_016921014.1 | -
Nucleoside triphosphate pyrophosphorylase (ctp) | CTP + H2O → CMP + H+ + Diphosphate | cytosol | 3.6.1.8 | WP_016921540.1 or WP_040579421.1 or WP_081495689.1 | -
Ribonucleoside-diphosphate reductase (CDP) | CDP + Reduced thioredoxin → DCDP + H2O + Oxidized thioredoxin | cytosol | 1.17.4.1 | WP_016919029.1 or WP_016919809.1 | -
Cytidylate kinase (dCMP) | ATP + DCMP ⇌ ADP + DCDP | cytosol | 2.7.4.25 | WP_016920887.1 or WP_016921783.1 | -
Nucleoside-diphosphate kinase (ATP:dCDP) | ATP + DCDP ⇌ ADP + DCTP | cytosol | 2.7.4.6 | WP_016921014.1 | -
DCTP deaminase | DCTP + H+ + H2O → DUTP + Ammonium | cytosol | 3.5.4.13 | WP_081495731.1 | -
DUTP diphosphatase | DUTP + H2O → DUMP + H+ + Diphosphate | cytosol | 3.6.1.23 | WP_016918407.1 | -
Thymidylate synthase | DUMP + 5,10-Methylenetetrahydrofolate → 7,8-Dihydrofolate + DTMP | cytosol | 2.1.1.45 | WP_016918062.1 | -
DTMP kinase | ATP + DTMP ⇌ ADP + DTDP | cytosol | 2.7.4.9 | WP_016918752.1 | -
Nucleoside-diphosphate kinase (ATP:dTDP) | ATP + DTDP ⇌ ADP + DTTP | cytosol | 2.7.4.6 | WP_016921014.1 | -
Nucleoside triphosphate pyrophosphorylase (dttp) | DTTP + H2O → DTMP + H+ + Diphosphate | cytosol | 3.6.1.19 | WP_040579421.1 | -
Uridylate kinase (dUMP) | ATP + DUMP ⇌ ADP + DUDP | cytosol | 2.7.4.9 | WP_016920887.1 or WP_016921001.1 | -
Nucleoside-diphosphate kinase (ATP:dUDP) | ATP + DUDP ⇌ ADP + DUTP | cytosol | 2.7.4.6 | WP_016921014.1 | -
Nucleoside triphosphate pyrophosphorylase (dctp) | DCTP + H2O → DCMP + H+ + Diphosphate | cytosol | 3.6.1.65 | WP_016921540.1 or WP_040579421.1 or WP_081495689.1 | -
Deoxyadenosine deaminase | Deoxyadenosine + H+ + H2O → Deoxyinosine + Ammonium | cytosol | 3.5.4.4 | - | -
Diguanylate cyclase | 2 GTP → 2 Diphosphate + Cyclic diguanosine monophosphate | cytosol | - | WP_016918630.1 or WP_016918872.1 or WP_016920421.1 or WP_016920869.1 or WP_016921712.1 or WP_020372462.1 or WP_026015949.1 | -
GTP amine hydrolysis (spontaneous) | GTP + H+ + H2O → Ammonium + XTP | cytosol | - | none (spontaneous) | -
Nucleoside triphosphate pyrophosphorylase (xtp) | H2O + XTP → H+ + Diphosphate + Xanthosine 5'-phosphate | cytosol | 3.6.1.66 | WP_016918330.1 | -
Guanylate cyclase | GTP → 3',5'-Cyclic GMP + Diphosphate | cytosol | 4.6.1.2 | WP_016920001.1 | -
3',5'-cyclic-nucleotide phosphodiesterase | 3',5'-Cyclic GMP + H2O → GMP + H+ | cytosol | 3.1.4.35 | WP_016921550.1 | -
Linear diguanylate phosphodiesterase | H2O + 5-Phosphoguanylyl(3->5)guanosine → 2 GMP + H+ | cytosol | - | - | -
Nucleoside-diphosphate kinase (ATP:GDP) | ATP + GDP ⇌ ADP + GTP | cytosol | 2.7.4.6 | WP_016921014.1 | -
Nucleoside-diphosphate kinase (ATP:UDP) | ATP + UDP ⇌ ADP + UTP | cytosol | 2.7.4.6 | WP_016921014.1 | -
Nucleoside triphosphate pyrophosphorylase (utp) | H2O + UTP → H+ + Diphosphate + UMP | cytosol | 3.6.1.8 | WP_040579421.1 | -
5'-nucleotidase (UMP) | H2O + UMP → Phosphate + Uridine | cytosol | 3.1.3.5 | WP_016921877.1 | -
UMP kinase | ATP + UMP ⇌ ADP + UDP | cytosol | 2.7.4.4 | WP_016920887.1 or WP_016921001.1 or WP_016921783.1 or WP_026016403.1 | -
Nicotinate-nucleotide adenylyltransferase | ATP + H+ + Nicotinate D-ribonucleotide ⇌ Deamino-NAD+ + Diphosphate | cytosol | 2.7.7.18 | WP_016920996.1 or WP_051001070.1 | -
5'-nucleotidase (CMP) | CMP + H2O → Cytidine + Phosphate | cytosol | 3.1.3.91 | WP_016921877.1 | -
Nucleoside triphosphate pyrophosphorylase (gtp) | GTP + H2O → GMP + H+ + Diphosphate | cytosol | 3.6.1.8 | WP_016921540.1 or WP_040579421.1 | -
Nucleoside triphosphate pyrophosphorylase (atp) | ATP + H2O → AMP + H+ + Diphosphate | cytosol | 3.6.1.8 | WP_040579421.1 | -
Ribonucleoside-diphosphate reductase (ADP) | ADP + Reduced thioredoxin → DADP + H2O + Oxidized thioredoxin | cytosol | 1.17.4.1 | WP_016919029.1 or WP_016919809.1 | -
Deoxyadenylate kinase | ATP + DAMP ⇌ ADP + DADP | cytosol | 2.7.4.3 | WP_016917734.1 or WP_016920323.1 | -
Nucleoside-diphosphate kinase (ATP:dADP) | ATP + DADP ⇌ ADP + DATP | cytosol | 2.7.4.6 | WP_016921014.1 | -
Nucleoside triphosphate pyrophosphorylase (datp) | DATP + H2O → DAMP + H+ + Diphosphate | cytosol | 3.6.1.19 | WP_040579421.1 | -
Ribonucleoside-diphosphate reductase (GDP) | GDP + Reduced thioredoxin → DGDP + H2O + Oxidized thioredoxin | cytosol | 1.17.4.1 | WP_016919029.1 or WP_016919809.1 | -
Deoxyguanylate kinase (dGMP:ATP) | ATP + DGMP ⇌ ADP + DGDP | cytosol | 2.7.4.8 | WP_016918582.1 | -
Nucleoside-diphosphate kinase (ATP:dGDP) | ATP + DGDP ⇌ ADP + DGTP | cytosol | 2.7.4.6 | WP_016921014.1 | -
Nucleoside triphosphate pyrophosphorylase (dgtp) | DGTP + H2O → DGMP + H+ + Diphosphate | cytosol | 3.6.1.19 | WP_016921540.1 or WP_040579421.1 | -
Nucleoside triphosphate tripolyhydrolase | DGTP + H2O → Deoxyguanosine + Inorganic triphosphate | cytosol | 3.1.5.1 | WP_016918930.1 | -
Ribonucleoside-diphosphate reductase (UDP) | Reduced thioredoxin + UDP → DUDP + H2O + Oxidized thioredoxin | cytosol | 1.17.4.1 | WP_016919029.1 or WP_016919809.1 | -
Ribonucleoside-triphosphate reductase (ATP) (flavodoxin) | ATP + Flavodoxin (reduced) - obsolete → DATP + H2O + Flavodoxin (oxidized) - obsolete | cytosol | - | - | -

Genes: WP_016917734.1, WP_016920001.1, WP_016921049.1, WP_081495683.1, WP_026016508.1, WP_016920118.1, WP_016920887.1, WP_016921783.1, WP_016920323.1, WP_081495731.1, WP_016918582.1, WP_016918630.1, WP_016918872.1, WP_016920421.1, WP_016920869.1, WP_016921712.1, WP_020372462.1, WP_026015949.1, WP_016918752.1, WP_016918407.1, WP_016918574.1, WP_016919429.1, WP_016920203.1, WP_016920204.1, WP_016921014.1, WP_016920996.1, WP_051001070.1, WP_016921877.1, WP_016921540.1, WP_040579421.1, WP_016918330.1, WP_081495689.1, WP_016918930.1, WP_016920318.1, WP_016921550.1, WP_016919266.1, WP_016919029.1, WP_016919809.1, WP_016918062.1, WP_016921001.1, WP_026016403.1